Cobalamin transport and metabolism - Cylindrospermopsis curvispora
KEGG pathway ccur04980
Organism: Cylindrospermopsis curvispora (Prokaryotes > Bacteria > Cyanobacteriota > Raphidiopsis)
Genes are placed on KEGG's reference pathway by orthology. The organism may not use every step.
Only part of this genome's gene assignments is listed here.
Class: Organismal Systems > Digestive system

## Interactions and regulation (reference wiring, genes placed by orthology)
Key: -> activation, -| inhibition, => induced expression, =| repressed expression, --- binding, -+- dissociation, ..> indirect effect, -/- lost interaction, ... state change.
IAR63_09600 [MMAB] -> Cob(II)alamin (binding/association)

## Genes
metH (IAR63_03630): methionine synthase [K00548; EC 2.1.1.13]
IAR63_09600: P-loop NTPase family protein [K00798; EC 2.5.1.17]
